Organism: Calamus simplicifolius
Source: MapMan bin assignment (PLAZA 5.0)

Genes assigned to this bin (1):
- CALSI_Maker00018320

MapMan bin: Secondary metabolism > terpenoids > methylerythritol phosphate (MEP) pathway > 4-hydroxy-3-methylbut-2-enyl diphosphate reductase
Identifier: 9.1.2.8
Parent bin: Secondary metabolism > terpenoids > methylerythritol phosphate (MEP) pathway
